Organism: Niveispirillum cyanobacteriorum. Proteins placed by automatic annotation (unreviewed entries).

Sub-pathway: protein N(6)-(lipoyl)lysine from octanoyl-[acyl-carrier-protein]
Step 1 of 2: lipoyl(octanoyl) transferase (EC 2.3.1.181). Genes: lipB (C0V82_04770, A0A2K9N8Z2)
  octanoyl-[ACP] + L-lysyl-[protein] = N(6)-octanoyl-L-lysyl-[protein] + holo-[ACP] + H(+) [RHEA:17665]
Step 2 of 2: lipoyl synthase (EC 2.8.1.8). Genes: lipA (C0V82_05015, A0A2K9NGN5)
  [[Fe-S] cluster scaffold protein carrying a second [4Fe-4S](2+) cluster] + N(6)-octanoyl-L-lysyl-[protein] + 2 oxidized [2Fe-2S]-[ferredoxin] + 2 S-adenosyl-L-methionine + 4 H(+) = [[Fe-S] cluster scaffold protein] + N(6)-[(R)-dihydrolipoyl]-L-lysyl-[protein] + 4 Fe(3+) + 2 hydrogen sulfide + 2 5'-deoxyadenosine + 2 L-methionine + 2 reduced [2Fe-2S]-[ferredoxin] [RHEA:16585]

Pathway: protein lipoylation via endogenous pathway (protein modification) in Niveispirillum cyanobacteriorum.
